One subsystem of EMBL GEMs Haloactinobacterium album DSM 21368, a genome-scale metabolic model of Haloactinobacterium album DSM 21368: 3 reactions and 3 genes.
The model file names no subsystems; reactions are grouped by the subsystem or pathway that their identifiers have in BiGG, VMH, KEGG or MetaCyc, so a group may be only a fragment of its pathway.

reaction | equation | compartment | EC | gene rule | PMID
Acyl-CoA dehydrogenase (butanoyl-CoA) | Crotonoyl-CoA + H+ + NADH → Butanoyl-CoA + NAD+ | cytosol | 1.3.99.2 | WP_089771624.1 or WP_089771782.1 | -
Acyl-CoA dehydrogenase (hexanoyl-CoA) | H+ + Trans-Hex-2-enoyl-CoA + NADH → Hexanoyl-CoA (n-C6:0CoA) + NAD+ | cytosol | 1.3.1.44 | WP_089771624.1 or WP_089771782.1 | -
Fatty acid  CoA ligase  tetradecanoate | ATP + CoA + Tetradecanoate (n-C14:0) → AMP + Diphosphate + Tetradecanoyl-CoA (n-C14:0CoA) | cytosol | - | WP_089773424.1 | -

Subsystem: Fatty Acid Degradation